# Cytoskeleton organisation > actin and tubulin folding > post-CCT Tubulin folding pathway > TFC tubulin folding cofactors > cofactor (TFC-A)

Organism: Durio zibethinus
Source: MapMan bin assignment (PLAZA 5.0)

Genes assigned to this bin (2):
- Duzib106G0868
- Duzib177G1065

Identifier: 20.3.3.1.1
Parent bin: Cytoskeleton organisation > actin and tubulin folding > post-CCT Tubulin folding pathway > TFC tubulin folding cofactors
